Organism: Durio zibethinus
Source: MapMan bin assignment (PLAZA 5.0)

Genes assigned to this bin (1):
- Duzib150G0643

MapMan bin: Lipid metabolism > glycerolipid biosynthesis > phosphatidylethanolamine > mitochondrial phosphatidylserine decarboxylation pathway > phosphatidylserine-transfer-dependent route > UPS2-Mdm35 phospholipid transfer complex > component Mdm35
Identifier: 5.2.4.3.1.1.2
Parent bin: Lipid metabolism > glycerolipid biosynthesis > phosphatidylethanolamine > mitochondrial phosphatidylserine decarboxylation pathway > phosphatidylserine-transfer-dependent route > UPS2-Mdm35 phospholipid transfer complex
